D-alanine biosynthesis in Sphingobacterium wenxiniae

Class: Amino-acid biosynthesis. Proteins placed by automatic annotation (unreviewed entries).

Sub-pathway: D-alanine from L-alanine
Step 1 of 1: alanine racemase (EC 5.1.1.1). Genes: SAMN05660206_102405 (A0A1I6QLI0)
  L-alanine = D-alanine [RHEA:20249]
